1,2-propanediol degradation in Clostridioides difficile 630

Class: Polyol metabolism. Proteins placed by automatic annotation (unreviewed entries).

Member: phosphate propanoyltransferase (EC 2.3.1.222). Genes: CD630_26830 (Q183B8)
  propanoyl-CoA + phosphate = propanoyl phosphate + CoA [RHEA:28046]
